Cysteine biosynthesis in Mogibacterium diversum CCUG 47132

Genome GCF_002998925.1 (Clostridia); 2 of 8 orthologous groups present.

- CysE, Serine acetyltransferase (COG1045; EC 2.3.1.30): C5Q96_RS01240 (WP_245905577.1, 335 aa), C5Q96_RS07720 (WP_106057799.1, 169 aa)
  L-serine + acetyl-CoA = O-acetyl-L-serine + CoA
- CysK, Cysteine synthase (COG0031; EC 2.5.1.47): C5Q96_RS00050 (WP_106056013.1, 310 aa)
  O-acetyl-L-serine + hydrogen sulfide = L-cysteine + acetate
Not found in this genome: CysN (COG2895), MET3 (COG2046), CysC (COG0529), CysH (COG0175), CysJ (COG0369), CysI (COG0155)
